# Citrate cycle (TCA cycle) - Campylobacter vicugnae
KEGG pathway camz00020
Organism: Campylobacter vicugnae (Prokaryotes > Bacteria > Campylobacterota > Campylobacter)
Derived from the reference map by orthology, which does not show that the pathway is active here.
Class: Metabolism > Carbohydrate metabolism

Citrate cycle, first carbon oxidation, oxaloacetate => 2-oxoglutarate (module M00010, complete in this genome)
Step 1: Oxaloacetate + Acetyl-CoA <=> Citrate. Citrate + CoA <=> Acetyl-CoA + H2O + Oxaloacetate (R00351, EC 2.3.3.1, 2.3.3.5). Catalysed by citrate synthase: gltA (CVIC12175_1594); 2-methylcitrate synthase: prpC (CVIC12175_1097).
Step 2: Citrate <=> Isocitrate. Citrate <=> cis-Aconitate + H2O (R01325, EC 4.2.1.3). Catalysed by aconitate hydratase 2 / 2-methylisocitrate dehydratase: acnB (CVIC12175_0970). Then: Isocitrate <=> cis-Aconitate + H2O (R01900, EC 4.2.1.3). Catalysed by aconitate hydratase 2 / 2-methylisocitrate dehydratase: acnB. Alternatively: Citrate <=> Isocitrate (R01324, EC 4.2.1.3). Catalysed by aconitate hydratase 2 / 2-methylisocitrate dehydratase: acnB.
Step 3: Isocitrate => 2-Oxoglutarate. Isocitrate + NADP+ <=> Oxalosuccinate + NADPH + H+ (R01899, EC 1.1.1.42). Catalysed by isocitrate dehydrogenase: icd (CVIC12175_0843). Then: Oxalosuccinate <=> 2-Oxoglutarate + CO2 (R00268, EC 1.1.1.42). Catalysed by isocitrate dehydrogenase: icd. Alternatively: Isocitrate + NADP+ <=> 2-Oxoglutarate + CO2 + NADPH + H+ (R00267, EC 1.1.1.42). Catalysed by isocitrate dehydrogenase: icd.

Citrate cycle (TCA cycle, Krebs cycle) (module M00009, partly present)
Step 1: Acetyl-CoA + Oxaloacetate <=> Citrate. Reaction R00351 (gltA, prpC), as in step 1 of module M00010.
Step 2: Citrate <=> Isocitrate. Reaction R01325 (acnB), as in step 2 of module M00010. Then: Reaction R01900 (acnB), as in step 2 of module M00010. Alternatively: Reaction R01324 (acnB), as in step 2 of module M00010.
Step 3: Isocitrate => 2-Oxoglutarate. Reaction R01899 (icd), as in step 3 of module M00010. Then: Reaction R00268 (icd), as in step 3 of module M00010. Alternatively: Reaction R00267 (icd), as in step 3 of module M00010.
Step 4: 2-Oxoglutarate + Enzyme N6-(lipoyl)lysine => [Dihydrolipoyllysine-residue succinyltransferase] S-succinyldihydrolipoyllysine. Reaction R00621 then R03316 or R01700. No gene is listed for this step.
Step 5: [Dihydrolipoyllysine-residue succinyltransferase] S-succinyldihydrolipoyllysine <=> Succinyl-CoA + Enzyme N6-(dihydrolipoyl)lysine. Reaction R02570. No gene is listed for this step.
Step 6: Enzyme N6-(dihydrolipoyl)lysine <=> Enzyme N6-(lipoyl)lysine. Reaction R07618. No gene is listed for this step.
* Alternative to steps 4-5: 2-Oxoglutarate <=> Succinyl-CoA. 2 Reduced ferredoxin + Succinyl-CoA + CO2 + 2 H+ <=> 2 Oxidized ferredoxin + 2-Oxoglutarate + CoA (R01197, EC 1.2.7.11, 1.2.7.3). Catalysed by 2-oxoglutarate/2-oxoacid ferredoxin oxidoreductase subunit alpha: oorA (CVIC12175_0840); 2-oxoglutarate/2-oxoacid ferredoxin oxidoreductase subunit beta: oorB (CVIC12175_0839); 2-oxoglutarate ferredoxin oxidoreductase subunit delta: oorD (CVIC12175_0841); 2-oxoglutarate ferredoxin oxidoreductase subunit gamma: oorC (CVIC12175_0838).
Step 7: Succinyl-CoA <=> Succinate. Succinyl-CoA + Acetate <=> Acetyl-CoA + Succinate (R10343, EC 2.8.3.18). Catalysed by succinyl-CoA:acetate CoA-transferase: CVIC12175_0735.
Step 8: Succinate <=> Fumarate. Quinone + Succinate <=> Hydroquinone + Fumarate (R02164, EC 1.3.5.1). Catalysed by succinate dehydrogenase flavoprotein subunit: frdA (CVIC12175_1025); succinate dehydrogenase iron-sulfur subunit: frdB (CVIC12175_1026); succinate dehydrogenase subunit C: frdC (CVIC12175_1024).
Step 9: Fumarate <=> (S)-Malate. (S)-Malate <=> Fumarate + H2O (R01082, EC 4.2.1.2). Catalysed by fumarate hydratase, class II: fumC (CVIC12175_1055).
Step 10: (S)-Malate => Oxaloacetate. (S)-Malate + NAD+ <=> Oxaloacetate + NADH + H+ (R00342, EC 1.1.1.37). Catalysed by malate dehydrogenase: mdh (CVIC12175_0842). Alternatively: (S)-Malate + Quinone <=> Oxaloacetate + Hydroquinone (R00361, EC 1.1.5.4). Catalysed by malate dehydrogenase (quinone): mqo (CVIC12175_1115).

Further reactions
* Pyruvate <=> Acetyl-CoA. 2 Reduced ferredoxin + Acetyl-CoA + CO2 + 2 H+ <=> 2 Oxidized ferredoxin + Pyruvate + CoA (R01196, EC 1.2.7.1, 1.2.7.11). Catalysed by 2-oxoglutarate/2-oxoacid ferredoxin oxidoreductase subunit alpha: oorA; 2-oxoglutarate/2-oxoacid ferredoxin oxidoreductase subunit beta: oorB; pyruvate-ferredoxin/flavodoxin oxidoreductase: por (CVIC12175_1194).
* Oxaloacetate => Phosphoenolpyruvate. ATP + Oxaloacetate <=> ADP + Phosphoenolpyruvate + CO2 (R00341, EC 4.1.1.49). Catalysed by phosphoenolpyruvate carboxykinase (ATP): pckA (CVIC12175_1079).
* Pyruvate => Oxaloacetate. ATP + Pyruvate + HCO3- <=> ADP + Orthophosphate + Oxaloacetate (R00344, EC 6.4.1.1). Catalysed by pyruvate carboxylase subunit A: pycA (CVIC12175_0988); pyruvate carboxylase subunit B: pycB (CVIC12175_1078).

Modules complete in this genome
* Citrate cycle, first carbon oxidation, oxaloacetate => 2-oxoglutarate (M00010)
* Gluconeogenesis, oxaloacetate => fructose-6P (M00003)
* Pyruvate oxidation, pyruvate => acetyl-CoA (M00307)
